# Vesicle trafficking > multi-pathway trafficking regulation > vesicle tethering > HOPS/CORVET tethering complexes > CORVET-specific component VPS3

Organism: Lotus japonicus
Source: MapMan bin assignment (MapMan store resource 543)

Genes assigned to this bin (1):
- lotjagi3g1v0087800

Identifier: 22.5.2.9.7
Parent bin: Vesicle trafficking > multi-pathway trafficking regulation > vesicle tethering > HOPS/CORVET tethering complexes
